Organism: Brevibacterium sanguinis. Proteins placed by automatic annotation (unreviewed entries).

Sub-pathway: 7,8-dihydroneopterin triphosphate from GTP
Step 1 of 1: GTP cyclohydrolase I (EC 3.5.4.16). Genes: folE (DFO65_11177, A0A366IF78)
  GTP + H2O = 7,8-dihydroneopterin 3'-triphosphate + formate + H(+) [RHEA:17473]

Pathway: 7,8-dihydroneopterin triphosphate biosynthesis (cofactor biosynthesis) in Brevibacterium sanguinis.
